Organism: Arthrobacter psychrochitiniphilus. Proteins placed by automatic annotation (unreviewed entries).

Sub-pathway: D-ribose 5-phosphate from beta-D-ribopyranose
Step 2 of 2: ribokinase (EC 2.7.1.15). Genes: rbsK (CVS29_08050, A0A2V3DYV3)
  D-ribose + ATP = D-ribose 5-phosphate + ADP + H(+) [RHEA:13697]

Pathway: D-ribose degradation (carbohydrate metabolism) in Arthrobacter psychrochitiniphilus.
